EMBL GEMs Haematobacter massiliensis CCUG 47968: Fatty acid synthesis
Organism: Haematobacter massiliensis CCUG 47968
4 reactions and 2 genes.
The model file names no subsystems; reactions are grouped by the subsystem or pathway that their identifiers have in BiGG, VMH, KEGG or MetaCyc, so a group may be only a fragment of its pathway.

1. Fatty acid biosynthesis (n-C20:0)
   3 H+ + Malonyl-[acyl-carrier protein] + 2 NADPH + Octadecanoyl-ACP (n-C18:0ACP) → Acyl carrier protein + CO2 + H2O + 2 NADP+ + Eicosanoyl-ACP (n-C20:0)  (cytosol)

2. B-ketoacyl synthetase (octadecanoate), EC 2.3.1.41
   Acetyl-CoA + 23 H+ + 8 Malonyl-CoA + 16 NADPH → 8 CO2 + 9 CoA + 7 H2O + 16 NADP+ + Octadecanoate (n-C18:0)  (cytosol)
   Genes: WP_035706197.1 and WP_035708690.1

3. B-ketoacyl synthetase (n-C18:1)
   Acetyl-CoA + 22 H+ + 8 Malonyl-CoA + 15 NADPH → 8 CO2 + 9 CoA + 7 H2O + 15 NADP+ + Octadecenoate (n-C18:1)  (cytosol)
   Genes: WP_035706197.1 and WP_035708690.1

4. B-ketoacyl synthetase (n-C16:1)
   Acetyl-CoA + 19 H+ + 7 Malonyl-CoA + 13 NADPH → 7 CO2 + 8 CoA + 6 H2O + Hexadecenoate (n-C16:1) + 13 NADP+  (cytosol)
   Genes: WP_035706197.1 and WP_035708690.1

Genes: WP_035706197.1, WP_035708690.1